Organism: Rickettsia philipii str. 364D. Proteins placed by automatic annotation (unreviewed entries).

Other members. Genes: efp (RSA_01785, H6PSV6)

Pathway: polypeptide chain elongation (protein biosynthesis) in Rickettsia philipii str. 364D.
